# Protein homeostasis > protein quality control > ER Quality Control (ERQC) machinery > calnexin/calreticulin chaperone system > UDP-glucose glycoprotein glucosyltransferase (UGGT)

Organism: Glycine max
Source: MapMan bin assignment (MapMan store resource 533)

Genes assigned to this bin (3):
- LOC100781347 (UDP-glucose:glycoprotein glucosyltransferase)
- LOC100797897 (UDP-glucose:glycoprotein glucosyltransferase)
- LOC100811899 (UDP-glucose:glycoprotein glucosyltransferase)

Identifier: 19.1.1.1.2
Parent bin: Protein homeostasis > protein quality control > ER Quality Control (ERQC) machinery > calnexin/calreticulin chaperone system
